Phpt1
Organism: Mus musculus (translated from human by orthology)
Evidence: text mining, prediction, high-throughput screens or automatic expansion of pathway diagrams; not curated as such by hand
Identifier: Q9DAK9
Protein name: 14 kDa phosphohistidine phosphatase

Text-mined or predicted regulation:
- Fos (Protein c-Fos) regulates transcription of Phpt1 [PAZAR, DoRothEA confidence D; PMID 20139302]
- Hif1a (Hypoxia-inducible factor 1-alpha) regulates transcription of Phpt1 [HTRIdb, PAZAR, DoRothEA confidence D; PMID 19828020]
- Transcription factors without a cited paper, each regulates transcription of Phpt1: Arid2, E2f1, Esr2, Maz, Zhx1 [ReMap, DoRothEA confidence D]; Cebpa, E2f4, Ets1, Tp53, Znf263 [PAZAR, DoRothEA confidence D]; Hbp1, Irf3 [ARACNe-GTEx, ReMap, DoRothEA confidence C]